Staphyloxanthin biosynthesis in Arthrobacter ulcerisalmonis

Class: Carotenoid biosynthesis. Proteins placed by automatic annotation (unreviewed entries).

Other members. Genes: PSET11_00518 (A0A3P5WW55)
